A KEGG organism pathway
Organism: Bombus terrestris (buff-tailed bumblebee) (Eukaryotes > Animals > Insects > Hymenoptera)
Projected from a reference pathway through KEGG orthologs, so not all of it need apply to this organism.

Interactions and regulation (reference wiring, genes placed by orthology)
Ctu1 activates Ctu2.
Nfs1 activates Uba4.
Urm1 activates Uba4.
Mocs2B binds Uba4.

Genes
Nfs1 (100652209): probable cysteine desulfurase, mitochondrial isoform X1 [K04487; EC 2.8.1.7]
Urm1 (100645164): ubiquitin-related modifier 1 [K12161]
Uba4 (100651711): adenylyltransferase and sulfurtransferase MOCS3 [K11996; EC 2.7.7.80, 2.8.1.11]
Ctu1 (100652155): cytoplasmic tRNA 2-thiolation protein 1 isoform X1 [K14168; EC 2.7.7.-]
Ctu2 (100647182): cytoplasmic tRNA 2-thiolation protein 2 [K14169]
Mocs2B (100652072): molybdopterin synthase catalytic subunit [K03635; EC 2.8.1.12]

This pathway is Sulfur relay system - Bombus terrestris (buff-tailed bumblebee).
KEGG pathway bter04122
Class: Genetic Information Processing > Folding, sorting and degradation
